Gut microbiome atlas model msp_1637: Nicotinate and nicotinamide metabolism
Organism: unclassified Ruminococcaceae (metagenomic species pangenome msp_1637)
15 reactions.
The model file names no subsystems; reactions are grouped by the subsystem or pathway that their identifiers have in BiGG, VMH, KEGG or MetaCyc, so a group may be only a fragment of its pathway.

- H2O + NAD → AMP + Nicotinamide ribonucleotide in the cytosol. NAD+ phosphohydrolase (EC 3.6.1.22, 3.6.1.9), no gene assigned.
- ATP + Nicotinamide ribonucleotide ⇌ NAD + PPi in the cytosol. ATP:nicotinamide-nucleotide adenylyltransferase (EC 2.7.7.1, 2.7.7.18), no gene assigned.
- H2O + Nicotinamide ribonucleotide → NH3 + Nicotinate ribonucleotide in the cytosol. Nicotinamide-D-ribonucleotide amidohydrolase (EC 3.5.1.42), no gene assigned.
- PPi + Nicotinate ribonucleotide ⇌ H+ + PRPP + Niacin in the cytosol. Nicotinate D-ribonucleotide:pyrophosphate phosphoribosyltransferase (EC 2.4.2.11), no gene assigned.
- Phosphate + Nicotinate D-ribonucleoside ⇌ Niacin + Ribose 1-phosphate in the cytosol. Nicotinate D-ribonucleoside:orthophosphate ribosyltransferase (EC 2.4.2.1), no gene assigned.
- Phosphate + N-Ribosylnicotinamide ⇌ Nicotinamide + Ribose 1-phosphate in the cytosol. N-Ribosylnicotinamide:orthophosphate ribosyltransferase (EC 2.4.2.1), no gene assigned.
- H2O + Nicotinamide → NH3 + Niacin in the cytosol. Nicotinamide amidohydrolase (EC 3.5.1.19), no gene assigned.
- ATP + Nicotinate ribonucleotide ⇌ PPi + Deamido-NAD in the cytosol. ATP:nicotinamide-nucleotide adenylyltransferase (EC 2.7.7.1, 2.7.7.18), no gene assigned.
- H2O + ATP + L-Glutamine + Deamido-NAD → NAD + PPi + AMP + L-Glutamate in the cytosol. Deamido-NAD+:L-glutamine amido-ligase (AMP-forming) (EC 6.3.5.1), no gene assigned.
- H2O + Deamido-NAD → AMP + Nicotinate ribonucleotide in the cytosol. Deamino-NAD+ nucleotidohydrolase (EC 3.6.1.9, 3.6.1.22), no gene assigned.
- H2O + Nicotinate ribonucleotide → Phosphate + H+ + Nicotinate D-ribonucleoside in the cytosol. Nicotinate D-ribonucleotide phosphohydrolase (EC 3.1.3.5), no gene assigned.
- H2O + Nicotinamide ribonucleotide → Phosphate + H+ + N-Ribosylnicotinamide in the cytosol. Nicotinamide ribonucleotide phosphohydrolase (EC 3.1.3.5), no gene assigned.
- H2O + N-Ribosylnicotinamide → H+ + D-Ribose + Nicotinamide in the cytosol. N-Ribosylnicotinamide ribohydrolase (EC 3.2.2.1), no gene assigned.
- ATP + NAD → NADP + ADP in the cytosol. ATP:NAD+ 2'-phosphotransferase (EC 2.7.1.23), no gene assigned.
- NADPH + H+ + 6-Hydroxynicotinate → H2O + NADP + Niacin in the cytosol. nicotinate:NADP+ 6-oxidoreductase (hydroxylating) (EC 1.17.1.5), no gene assigned.